A KEGG organism pathway
Organism: Haliotis rufescens (red abalone) (Eukaryotes > Animals > other Protostomes > Mollusks)
Derived from the reference map by orthology, which does not show that the pathway is active here.

[Reaction sequence 1]
(1) L-Glutamate => 4-Aminobutanoate. L-Glutamate <=> 4-Aminobutanoate + CO2 (R00261, EC 4.1.1.15). Catalysed by glutamate decarboxylase: 124134753.
(2) 4-Aminobutanoate <=> Succinate semialdehyde. 4-Aminobutanoate + 2-Oxoglutarate <=> Succinate semialdehyde + L-Glutamate (R01648, EC 2.6.1.19). Catalysed by 4-aminobutyrate aminotransferase / (S)-3-amino-2-methylpropionate transaminase: 124134323.
(3) Succinate semialdehyde => Succinate. Succinate semialdehyde + NAD+ + H2O <=> Succinate + NADH + H+ (R00713, EC 1.2.1.24). Catalysed by succinate-semialdehyde dehydrogenase: 124151792, 124151795, 124151804.

[Further reactions]
* L-Glutamate <=> Ammonia + 2-Oxoglutarate. L-Glutamate + NAD+ + H2O <=> 2-Oxoglutarate + Ammonia + NADH + H+ (R00243, EC 1.4.1.3). Catalysed by glutamate dehydrogenase (NAD(P)+): 124142342.
* L-Glutamine + 2-Oxoglutarate => L-Glutamate. 2 L-Glutamate + NAD+ <=> L-Glutamine + 2-Oxoglutarate + NADH + H+ (R00093, EC 1.4.1.14). Catalysed by glutamate synthase (NADH): 124116337.
* L-Glutamate <=> Ammonia + 2-Oxoglutarate. L-Glutamate + NADP+ + H2O <=> 2-Oxoglutarate + Ammonia + NADPH + H+ (R00248, EC 1.4.1.3). Catalysed by glutamate dehydrogenase (NAD(P)+): 124142342.
* L-Glutamate => L-Glutamine. ATP + L-Glutamate + Ammonia <=> ADP + Orthophosphate + L-Glutamine (R00253, EC 6.3.1.2). Catalysed by glutamine synthetase: 124142469, 124142470, 124142471.
* L-Glutamine => Ammonia + L-Glutamate. L-Glutamine + H2O <=> L-Glutamate + Ammonia (R00256, EC 3.5.1.2, 6.3.5.5). Catalysed by glutaminase: 124139512; carbamoyl-phosphate synthase / aspartate carbamoyltransferase / dihydroorotase: 124133165.
* Ammonia => Carbamoyl phosphate. 2 ATP + Ammonia + CO2 + H2O <=> 2 ADP + Orthophosphate + Carbamoyl phosphate (R00149, EC 6.3.4.16). Catalysed by carbamoyl-phosphate synthase (ammonia): 124119867.
* L-Glutamine => Carbamoyl phosphate. 2 ATP + L-Glutamine + HCO3- + H2O <=> 2 ADP + Orthophosphate + L-Glutamate + Carbamoyl phosphate (R00575, EC 6.3.5.5). Catalysed by carbamoyl-phosphate synthase / aspartate carbamoyltransferase / dihydroorotase: 124133165.
* 2-Oxoglutaramate => 2-Oxoglutarate. 2-Oxoglutaramate + H2O <=> 2-Oxoglutarate + Ammonia (R00269, EC 3.5.1.3). Catalysed by omega-amidase: 124120152.
* L-Glutamine => D-Glucosamine 6-phosphate. L-Glutamine + D-Fructose 6-phosphate <=> L-Glutamate + D-Glucosamine 6-phosphate (R00768, EC 2.6.1.16). Catalysed by glutamine---fructose-6-phosphate transaminase (isomerizing): 124133353.
* L-Glutamine => 5-Phosphoribosylamine. 5-Phosphoribosylamine + Diphosphate + L-Glutamate <=> L-Glutamine + 5-Phospho-alpha-D-ribose 1-diphosphate + H2O (R01072, EC 2.4.2.14). Catalysed by amidophosphoribosyltransferase: 124132687.
* (S)-1-Pyrroline-5-carboxylate <=> L-Glutamate. (S)-1-Pyrroline-5-carboxylate + NAD+ + 2 H2O <=> L-Glutamate + NADH + H+ (R00707, EC 1.2.1.88). Catalysed by 1-pyrroline-5-carboxylate dehydrogenase: 124137694.
* (S)-1-Pyrroline-5-carboxylate <=> L-Glutamate. (S)-1-Pyrroline-5-carboxylate + NADP+ + 2 H2O <=> L-Glutamate + NADPH + H+ (R00708, EC 1.2.1.88). Catalysed by 1-pyrroline-5-carboxylate dehydrogenase: 124137694.
* L-Alanine <=> Pyruvate. L-Alanine + 2-Oxoglutarate <=> Pyruvate + L-Glutamate (R00258, EC 2.6.1.2). Catalysed by alanine transaminase: 124133914, 124146126.
* L-Alanine => Pyruvate. L-Alanine + Glyoxylate <=> Pyruvate + Glycine (R00369, EC 2.6.1.44). Catalysed by alanine-glyoxylate transaminase / (R)-3-amino-2-methylpropionate-pyruvate transaminase: 124147410; alanine-glyoxylate transaminase / serine-glyoxylate transaminase / serine-pyruvate transaminase: 124116471.
* 2-Oxosuccinamate => Oxaloacetate. 2-Oxosuccinamate + H2O <=> Oxaloacetate + Ammonia (R00348, EC 3.5.1.3). Catalysed by omega-amidase: 124120152.
* L-Aspartate <=> Oxaloacetate. L-Aspartate + 2-Oxoglutarate <=> Oxaloacetate + L-Glutamate (R00355, EC 2.6.1.1). Catalysed by aspartate aminotransferase, cytoplasmic: 124141251; aspartate aminotransferase, mitochondrial: 124119679.
* L-Aspartate => Oxaloacetate. L-Aspartate + H2O + Oxygen <=> Oxaloacetate + Ammonia + Hydrogen peroxide (R00357, EC 1.4.3.2). Catalysed by L-amino-acid oxidase: 124110692, 124110693, 124110715, 124110716, 124110823, 124110824, 124113997, 124113999, 124114004, 124116185, 124132876, 124149366, 124151981, 124152001.
* D-Aspartate => Oxaloacetate. D-Aspartate + H2O + Oxygen <=> Oxaloacetate + Ammonia + Hydrogen peroxide (R00359, EC 1.4.3.1). Catalysed by D-aspartate oxidase: 124113341, 124140855, 124140857, 124140858, 124143260.
* L-Asparagine => L-Aspartate. L-Asparagine + H2O <=> L-Aspartate + Ammonia (R00485, EC 3.5.1.1). Catalysed by L-asparaginase / beta-aspartyl-peptidase: 124125096.
* L-Aspartate <=> L-Asparagine. ATP + L-Aspartate + L-Glutamine + H2O <=> AMP + Diphosphate + L-Asparagine + L-Glutamate (R00578, EC 6.3.5.4). Catalysed by asparagine synthase (glutamine-hydrolysing): 124114685, 124114696, 124114705, 124114711.
* L-Aspartate => N6-(1,2-Dicarboxyethyl)-AMP. GTP + IMP + L-Aspartate <=> GDP + Orthophosphate + N6-(1,2-Dicarboxyethyl)-AMP (R01135, EC 6.3.4.4). Catalysed by adenylosuccinate synthase: 124111979.
* N6-(1,2-Dicarboxyethyl)-AMP => Fumarate. N6-(1,2-Dicarboxyethyl)-AMP <=> Fumarate + AMP (R01083, EC 4.3.2.2). Catalysed by adenylosuccinate lyase: 124132355.
* L-Aspartate => N-Carbamoyl-L-aspartate. Carbamoyl phosphate + L-Aspartate <=> Orthophosphate + N-Carbamoyl-L-aspartate (R01397, EC 2.1.3.2). Catalysed by carbamoyl-phosphate synthase / aspartate carbamoyltransferase / dihydroorotase: 124133165.
* L-Aspartate => N-(L-Arginino)succinate. ATP + L-Citrulline + L-Aspartate <=> AMP + Diphosphate + N-(L-Arginino)succinate (R01954, EC 6.3.4.5). Catalysed by argininosuccinate synthase: 124119817.
* N-(L-Arginino)succinate => Fumarate. N-(L-Arginino)succinate <=> Fumarate + L-Arginine (R01086, EC 4.3.2.1). Catalysed by argininosuccinate lyase: 124133441.
* N-Acetylaspartylglutamate => N-Acetyl-L-aspartate. N-Acetylaspartylglutamate + H2O <=> N-Acetyl-L-aspartate + L-Glutamate (R10687, EC 3.4.17.21). Catalysed by glutamate carboxypeptidase II (folate hydrolase 1): 124140941, 124140945, 124142882.
* N-Acetylaspartylglutamylglutamate => N-Acetylaspartylglutamate. N-Acetylaspartylglutamylglutamate + H2O <=> N-Acetylaspartylglutamate + L-Glutamate (R10688, EC 3.4.17.21). Catalysed by glutamate carboxypeptidase II (folate hydrolase 1): 124140941, 124140945, 124142882.

This pathway is Alanine, aspartate and glutamate metabolism - Haliotis rufescens (red abalone).
KEGG pathway hrf00250
Class: Metabolism > Amino acid metabolism

[Modules complete in this genome]
* GABA (gamma-Aminobutyrate) shunt (M00027)
